Peptidoglycan recycling in Simiduia aestuariiviva

Class: Cell wall biogenesis. Proteins placed by automatic annotation (unreviewed entries).

Member: anhydro-N-acetylmuramic acid kinase (EC 2.7.1.170). Genes: anmK (FHS30_003399, A0A839UVT3)
  1,6-anhydro-N-acetyl-beta-muramate + ATP + H2O = N-acetyl-D-muramate 6-phosphate + ADP + H(+) [RHEA:24952]
Member: UDP-N-acetylmuramate L-alanyl-gamma-D-glutamyl-meso-2,6-diaminoheptanedioate ligase (EC 6.3.2.45). Genes: mpl (FHS30_002497, A0A839US50)
  UDP-N-acetyl-alpha-D-muramate + L-alanyl-gamma-D-glutamyl-meso-2,6-diaminopimelate + ATP = UDP-N-acetyl-alpha-D-muramoyl-L-alanyl-gamma-D-glutamyl-meso-2,6-diaminopimelate + ADP + phosphate + H(+) [RHEA:29563]
Other members. Genes: nagZ (FHS30_001699, A0A839UT25)
